A KEGG organism pathway
Organism: Pantoea alhagi (Prokaryotes > Bacteria > Enterobacteria > Pantoea)
The steps and any description are KEGG's general ones. This genome's genes are matched to them by orthology.

Reactions:
* sn-Glycerol 3-phosphate => 1-Acyl-sn-glycerol 3-phosphate. sn-Glycerol 3-phosphate + Acyl-CoA <=> 1-Acyl-sn-glycerol 3-phosphate + CoA (R00851, EC 2.3.1.15). Catalysed by glycerol-3-phosphate O-acyltransferase: B1H58_09250.
* 1-Acyl-sn-glycerol 3-phosphate => Phosphatidate. Phosphatidate + CoA <=> 1-Acyl-sn-glycerol 3-phosphate + Acyl-CoA (R02241, EC 2.3.1.51). Catalysed by 1-acyl-sn-glycerol-3-phosphate acyltransferase: B1H58_10550.
* Glycerol => sn-Glycerol 3-phosphate. ATP + Glycerol <=> ADP + sn-Glycerol 3-phosphate (R00847, EC 2.7.1.30). Catalysed by glycerol kinase: B1H58_08245, B1H58_14315.
* Acyl phosphate + sn-Glycerol 3-phosphate => 1-Acyl-sn-glycerol 3-phosphate. Acyl phosphate + sn-Glycerol 3-phosphate <=> 1-Acyl-sn-glycerol 3-phosphate + Orthophosphate (R12241, EC 2.3.1.275). Catalysed by acyl phosphate:glycerol-3-phosphate acyltransferase: B1H58_10435.
* 1,2-Diacyl-sn-glycerol => Phosphatidate. ATP + 1,2-Diacyl-sn-glycerol <=> ADP + Phosphatidate (R02240, EC 2.7.1.107). Catalysed by diacylglycerol kinase (ATP): B1H58_09255.
* Glycerol <=> Glycerone. Glycerol + NAD+ <=> Glycerone + NADH + H+ (R01034, EC 1.1.1.6). Catalysed by glycerol dehydrogenase: B1H58_15990.
* D-Glycerate => 2-Phospho-D-glycerate. D-Glycerate + ATP <=> 2-Phospho-D-glycerate + ADP (R08572, EC 2.7.1.165). Catalysed by glycerate 2-kinase: B1H58_11480.
* Glycerol <=> D-Glyceraldehyde. Glycerol + NADP+ <=> D-Glyceraldehyde + NADPH + H+ (R01041, EC 1.1.1.2). Catalysed by alcohol dehydrogenase (NADP+): B1H58_09330.
* Acyl-[acyl-carrier protein] => Acyl phosphate. Acyl-[acyl-carrier protein] + Orthophosphate <=> Acyl phosphate + Acyl-carrier protein (R12240, EC 2.3.1.274). Catalysed by phosphate acyltransferase: B1H58_19785.

This pathway is Glycerolipid metabolism - Pantoea alhagi.
KEGG pathway palh00561
Class: Metabolism > Lipid metabolism
